# Cell cycle organisation > germline development > embryogenesis > regulatory factor (GEX1)

Organism: Vanilla planifolia
Source: MapMan bin assignment (PLAZA 5.0)

Genes assigned to this bin (1):
- HPP92_013124

Identifier: 13.7.4.1
Parent bin: Cell cycle organisation > germline development > embryogenesis
